Organism: Afipia clevelandensis ATCC 49720. Proteins placed by automatic annotation (unreviewed entries).

Sub-pathway: thiamine phosphate from 4-amino-2-methyl-5-diphosphomethylpyrimidine and 4-methyl-5-(2-phosphoethyl)-thiazole
Step 1 of 1: thiamine phosphate synthase (EC 2.5.1.3). Genes: HMPREF9696_02071 (K8P560)
  2-[(2R,5Z)-2-carboxy-4-methylthiazol-5(2H)-ylidene]ethyl phosphate + 4-amino-2-methyl-5-(diphosphooxymethyl)pyrimidine + 2 H(+) = thiamine phosphate + CO2 + diphosphate [RHEA:47844]
  4-methyl-5-(2-phosphooxyethyl)-thiazole + 4-amino-2-methyl-5-(diphosphooxymethyl)pyrimidine + H(+) = thiamine phosphate + diphosphate [RHEA:22328]
  2-(2-carboxy-4-methylthiazol-5-yl)ethyl phosphate + 4-amino-2-methyl-5-(diphosphooxymethyl)pyrimidine + 2 H(+) = thiamine phosphate + CO2 + diphosphate [RHEA:47848]

Sub-pathway: thiamine diphosphate from thiamine phosphate
Step 1 of 1: thiamine-phosphate kinase (EC 2.7.4.16). Genes: thiL (HMPREF9696_01234, K8PGW5)
  thiamine phosphate + ATP = thiamine diphosphate + ADP [RHEA:15913]

Not placed at a step:
Member: phosphomethylpyrimidine synthase (EC 4.1.99.17). Genes: thiC (HMPREF9696_02072, K8P895)
  5-amino-1-(5-phospho-beta-D-ribosyl)imidazole + S-adenosyl-L-methionine = 4-amino-2-methyl-5-(phosphooxymethyl)pyrimidine + CO + 5'-deoxyadenosine + formate + L-methionine + 3 H(+) [RHEA:24840]
Member: thiazole synthase (EC 2.8.1.10). Genes: thiG (HMPREF9696_02070, K8PC01)
  [ThiS sulfur-carrier protein]-C-terminal-Gly-aminoethanethioate + 2-iminoacetate + 1-deoxy-D-xylulose 5-phosphate = [ThiS sulfur-carrier protein]-C-terminal Gly-Gly + 2-[(2R,5Z)-2-carboxy-4-methylthiazol-5(2H)-ylidene]ethyl phosphate + 2 H2O + H(+) [RHEA:26297]
Other members. Genes: HMPREF9696_01810 (K8PB62)

Pathway: thiamine diphosphate biosynthesis (cofactor biosynthesis) in Afipia clevelandensis ATCC 49720.
